# Protein homeostasis > protein quality control > smallHsp holdase chaperone activities > class-C-I protein

Organism: Digitaria exilis
Source: MapMan bin assignment (PLAZA 5.0)

Genes assigned to this bin (10):
Dexi5A01G0007540 Dexi9B01G0039360 Dexi5A01G0007570 Dexi5A01G0007580 Dexi5A01G0007560 Dexi5B01G0008110 Dexi9A01G0040290 Dexi5B01G0008100 Dexi5B01G0008120 Dexi5B01G0008090

Identifier: 19.1.8.1
Parent bin: Protein homeostasis > protein quality control > smallHsp holdase chaperone activities
